5-phospho-alpha-D-ribose 1-diphosphate biosynthesis in Jonesia denitrificans DSM 20603

Class: Metabolic intermediate biosynthesis. Proteins placed by automatic annotation (unreviewed entries).

Sub-pathway: 5-phospho-alpha-D-ribose 1-diphosphate from D-ribose 5-phosphate (route I)
Step 1 of 1: ribose-phosphate diphosphokinase (EC 2.7.6.1). Genes: prs (Jden_1942, C7R024)
  D-ribose 5-phosphate + ATP = 5-phospho-alpha-D-ribose 1-diphosphate + AMP + H(+) [RHEA:15609]
